Chromatin organisation > histone chaperone activities > FACT histone chaperone complex
Chenopodium quinoa, MapMan bin assignment (PLAZA 5.0)

Identifier: 12.2.2
Parent bin: Chromatin organisation > histone chaperone activities
Child terms with annotated genes: Chromatin organisation > histone chaperone activities > FACT histone chaperone complex > component SPT16 (2); Chromatin organisation > histone chaperone activities > FACT histone chaperone complex > component SSRP (2)

Chromatin organisation > histone chaperone activities > FACT histone chaperone complex > component SPT16 (2):
AUR62006799, LOC110736551

Chromatin organisation > histone chaperone activities > FACT histone chaperone complex > component SSRP (2):
AUR62011989, AUR62032308
